4 hydroxyphenylacetate catabolism in Kiloniella laminariae DSM 19542
Subsystem of EMBL GEMs Kiloniella laminariae DSM 19542, a genome-scale metabolic model of Kiloniella laminariae DSM 19542. It holds 4 reactions and 3 genes.
The model file names no subsystems; reactions are grouped by the subsystem or pathway that their identifiers have in BiGG, VMH, KEGG or MetaCyc, so a group may be only a fragment of its pathway.

reaction | equation | compartment | EC | gene rule | PMID
4 hydroxyphenylacetate 3 monooxygenase FADH2 | FADH2 + O2 + 4-Hydroxyphenylacetate → FAD + H2O + 3-4-Dihydroxyphenylacetate | cytosol | 1.14.14.9 | WP_020592026.1 | -
3 4 dihydroxyphenylacetate 2 3 dioxygenase | O2 + 3-4-Dihydroxyphenylacetate → H+ + 2-Hydroxy-5-carboxymethylmuconate-Semialdehyde | cytosol | 1.13.11.15 | - | -
5 carboxymethyl 2 hydroxymuconate delta isomerase | 5-Carboxymethyl-2-hydroxymuconate → 5-Carboxy-2-oxohept-3-enedioate | cytosol | 5.3.3.10 | - | -
5 carboxy 2 oxohept 3 enedioate decarboxylation | H+ + 5-Carboxy-2-oxohept-3-enedioate → CO2 + 2-Hydroxyhepta-2-4-dienedioate | cytosol | - | WP_020590754.1 or WP_020593600.1 | -

Genes: WP_020592026.1, WP_020590754.1, WP_020593600.1